Pathway: Taurine and hypotaurine metabolism - Bos mutus (wild yak)
KEGG pathway bom00430
Organism: Bos mutus (wild yak) (Eukaryotes > Animals > Mammals > Artiodactyla)
The steps and any description are KEGG's general ones. This genome's genes are matched to them by orthology.
Class: Metabolism > Metabolism of other amino acids

Reactions
  L-Cysteine => 3-Sulfino-L-alanine. L-Cysteine + Oxygen <=> 3-Sulfino-L-alanine (R00893, EC 1.13.11.20). Catalysed by cysteine dioxygenase: CDO1 (102270124).
  L-Cysteate => Taurine. L-Cysteate <=> Taurine + CO2 (R01682, EC 4.1.1.15, 4.1.1.29). Catalysed by glutamate decarboxylase: GAD1 (102270811), 102287268, GAD2 (102276047); sulfinoalanine decarboxylase / aspartate 1-decarboxylase: GADL1 (102267296), CSAD (102286213).
  Taurine => 5-L-Glutamyl-taurine. (5-L-Glutamyl)-peptide + Taurine <=> Peptide + 5-L-Glutamyl-taurine (R01687, EC 2.3.2.2). Catalysed by gamma-glutamyltranspeptidase / glutathione hydrolase: GGT7 (102268552), GGT6 (102276687); gamma-glutamyltranspeptidase / glutathione hydrolase / leukotriene-C4 hydrolase: GGT1 (102275636), GGT5 (102274785).
  Taurine => Taurocholate. Choloyl-CoA + Taurine <=> CoA + Taurocholate (R03720, EC 2.3.1.65). Catalysed by bile acid-CoA:amino acid N-acyltransferase: 102268462.
  3-Sulfino-L-alanine => Hypotaurine. 3-Sulfino-L-alanine <=> Hypotaurine + CO2 (R02466, EC 4.1.1.15, 4.1.1.29). Catalysed by glutamate decarboxylase: GAD1, 102287268, GAD2; sulfinoalanine decarboxylase / aspartate 1-decarboxylase: GADL1, CSAD.
  Hypotaurine => Taurine. Hypotaurine + NADPH + H+ + Oxygen <=> Taurine + NADP+ + H2O (R12959, EC 1.8.1.-). Catalysed by dimethylaniline monooxygenase (N-oxide forming) / hypotaurine monooxygenase: FMO5 (102275664), FMO1 (102276494), FMO4 (102276938), FMO2 (102276201), FMO3 (102275445), 102275918, 102264945.
  Cysteamine => Hypotaurine. Cysteamine + Oxygen <=> Hypotaurine (R02467, EC 1.13.11.19). Catalysed by cysteamine dioxygenase: ADO (102276184).

Compounds on the reference map, across all species
Pyruvate; Acetyl-CoA; L-Glutamate; 2-Oxoglutarate; Acetate; L-Alanine; Acetaldehyde; Sulfite; L-Cysteine; Acetyl phosphate; Taurine; L-Cysteate; Hypotaurine; Sulfoacetaldehyde; 3-Sulfino-L-alanine; Cysteamine; Taurocyamine; N-Phosphotaurocyamine; Taurocholate; 2-Hydroxyethanesulfonate; 5-L-Glutamyl-taurine; Aminoacetaldehyde; Sulfoacetate; Sulfoacetyl-CoA

Related pathways
  Cysteine and methionine metabolism; Glutathione metabolism; Pyruvate metabolism; Sulfur metabolism
